Pathway: Hypertrophic cardiomyopathy - Leptonychotes weddellii (Weddell seal)
KEGG pathway lww05410
Organism: Leptonychotes weddellii (Weddell seal) (Eukaryotes > Animals > Mammals > Carnivora)
Genes are placed on KEGG's reference pathway by orthology. The organism may not use every step.
Class: Human Diseases > Cardiovascular disease

Hypertrophic cardiomyopathy (HCM) is a primary myocardial disorder with an autosomal dominant pattern of inheritance that is characterized by hypertrophy of the left ventricles with histological features of myocyte hypertrophy, myfibrillar disarray, and interstitial fibrosis. HCM is one of the most common inherited cardiac disorders, with a prevalence in young adults of 1 in 500. Hundreds of mutations in the genes that encode protein constituents of the sarcomere have been identified in HCM. These mutations increase the Ca2+ sensitivity of cardiac myofilaments. Increased myofilament Ca2+ sensitivity is expected to increase the ATP utilization by actomyosin at submaximal Ca2+ concentrations, which might cause an imbalance in energy supply and demand in the heart under severe stress. The inefficient use of ATP suggests that an inability to maintain normal ATP levels could be the central abnormality. This theory might be supported by the discovery of the role of a mutant PRKAG2 gene in HCM, which in active form acts as a central sensing mechanism protecting cells from depletion of ATP supplies. The increase in the myfilament Ca2+ sensitivity well account for the diastolic dysfunction of model animals as well as human patients of HCM. It has been widely proposed that left ventricular hypertrophy is not a primary manifestation but develops as compensatory response to sarcomere dysfunction.

## Interactions and regulation (reference wiring, genes placed by orthology)
- LAMA1 binds DAG1.
- DAG1 binds DAG1.
- ITGB1 group (ITGB1, ITGB3, ITGB4, ITGB6, ITGB7, ITGB8) binds ACTG1/ACTB.
- SSPN binds the complex of SGCG/SGCZ + SGCB + SGCA/SGCE.
- DTNA binds the complex of SNTA1/SNTB2/SNTB1 + NOS1.
- CAV3 binds NOS1.
- TNNC1 binds TNNI3 and TNNT2.
- TNNT2 binds TNNI3 and TPM2/TPM3/TPM4.
- TNNI3 binds ACTC1/ACTA1.
- ACTC1/ACTA1 binds TPM2/TPM3/TPM4 and 102749828 [MYH6_7].
- 102749828 [MYH6_7] binds MYL3 and MYL2.
- MYBPC3 binds 102749828 [MYH6_7].

## Genes
- 102733198: angiotensin-converting enzyme isoform X1 [K01283; EC 3.4.15.1]
- 102734684: angiotensin-converting enzyme-like protein Ace3 [K01283; EC 3.4.15.1]
- TNF (102743506): tumor necrosis factor [K03156]
- CACNA1D (102731073): voltage-dependent L-type calcium channel subunit alpha-1D [K04851]
- CACNA1F (102742095): voltage-dependent L-type calcium channel subunit alpha-1F isoform X1 [K04853]
- CACNA1S (102745809): LOW QUALITY PROTEIN: voltage-dependent L-type calcium channel subunit alpha-1S [K04857]
- CACNA2D1 (102741417): voltage-dependent calcium channel alpha-2/delta-1 [K04858]
- CACNA2D2 (102727619): voltage-dependent calcium channel alpha-2/delta-2 [K04859]
- CACNA2D4 (102738417): voltage-dependent calcium channel alpha-2/delta-4 [K04861]
- CACNB1 (102736493): voltage-dependent calcium channel beta-1 [K04862]
- CACNB2 (102725911): voltage-dependent calcium channel beta-2 [K04863]
- CACNB4 (102741806): voltage-dependent calcium channel beta-4 [K04865]
- CACNG1 (102731836): voltage-dependent calcium channel gamma-1 [K04866]
- CACNG2 (102736108): voltage-dependent calcium channel gamma-2 [K04867]
- CACNG3 (102731583): voltage-dependent calcium channel gamma-3 [K04868]
- CACNG4 (102732134): voltage-dependent calcium channel gamma-4 [K04869]
- CACNG5 (102732428): voltage-dependent calcium channel gamma-5 [K04870]
- CACNG6 (102736984): voltage-dependent calcium channel gamma-6 [K04871]
- CACNG7 (102736680): voltage-dependent calcium channel gamma-7 [K04872]
- CACNG8 (102742195): voltage-dependent calcium channel gamma-8 [K04873]
- RYR2 (102729122): ryanodine receptor 2 [K04962]
- IL6 (102745902): interleukin-6 isoform X1 [K05405]
- IGF1 (102728602): insulin-like growth factor I isoform X3 [K05459]
- LAMA1 (102728446): laminin, alpha 1/2 [K05637]
- ACTG1 (102736013): actin, cytoplasmic 2 [K05692]
- ACTB (102744309): actin, cytoplasmic 1 [K05692]
- ITGB1 (102746281): integrin beta-1 [K05719]
- SLC8A3 (102733463): sodium/calcium exchanger 3 isoform X1 [K05849]
- SLC8A1 (102745509): sodium/calcium exchanger 1 isoform X2 [K05849]
- SLC8A2 (102746288): sodium/calcium exchanger 2 [K05849]
- ATP2A1 (102740475): sarcoplasmic/endoplasmic reticulum calcium ATPase 1 [K05853; EC 7.2.2.10]
- ATP2A2 (102743473): sarcoplasmic/endoplasmic reticulum calcium ATPase 2 [K05853; EC 7.2.2.10]
- ATP2A3 (102746427): sarcoplasmic/endoplasmic reticulum calcium ATPase 3 [K05853; EC 7.2.2.10]
- TNNC1 (102725889): troponin C, slow skeletal and cardiac muscles [K05865]
- DAG1 (102750272): dystroglycan 1 [K06265]
- ITGA2B (102749767): integrin alpha-IIb-like [K06476]
- ITGA1 (102731455): integrin alpha-1 [K06480]
- ITGA2 (102731760): integrin alpha-2 [K06481]
- ITGA3 (102749718): integrin alpha-3 [K06482]
- ITGA4 (102738710): integrin alpha-4 [K06483]
- ITGA5 (102745209): integrin alpha-5 [K06484]
- ITGA6 (102740963): integrin alpha-6 [K06485]
- ITGAV (102735999): integrin alpha-V [K06487]
- ITGB3 (102740981): integrin beta-3 [K06493]
- ITGB4 (102732344): integrin beta-4 isoform X1 [K06525]
- ITGA7 (102727770): integrin alpha-7 isoform X8 [K06583]
- ITGA8 (102734961): integrin alpha-8 [K06584]
- ITGA10 (102748026): integrin alpha-10 isoform X1 [K06586]
- ITGA11 (102731441): integrin alpha-11 isoform X1 [K06587]
- ITGB6 (102728361): integrin beta-6 [K06589]
- ITGB7 (102727837): integrin beta-7 [K06590]
- ITGB8 (102731120): integrin beta-8 [K06591]
- PRKAA1 (102730745): 5'-AMP-activated protein kinase catalytic subunit alpha-1 isoform X1 [K07198; EC 2.7.11.31]
- PRKAA2 (102751042): 5'-AMP-activated protein kinase catalytic subunit alpha-2 isoform X1 [K07198; EC 2.7.11.31]
- PRKAB1 (102741998): 5'-AMP-activated protein kinase, regulatory beta subunit [K07199]
- PRKAB2 (102745734): 5'-AMP-activated protein kinase, regulatory beta subunit [K07199]
- PRKAG1 (102741175): 5'-AMP-activated protein kinase, regulatory gamma subunit [K07200]
- PRKAG2 (102747697): 5'-AMP-activated protein kinase, regulatory gamma subunit [K07200]
- PRKAG3 (102749971): 5'-AMP-activated protein kinase, regulatory gamma subunit [K07200]
- DES (102729152): desmin [K07610]
- TPM3 (102741716): tropomyosin 3 [K09290]
- AGT (102742950): angiotensinogen [K09821]
- MYL2 (102744743): myosin regulatory light chain 2, ventricular/cardiac muscle isoform [K10351]
- TPM2 (102737237): tropomyosin 2 [K10374]
- TPM4 (102729513): tropomyosin 4 [K10375]
- TNNI3 (102748786): troponin I, cardiac muscle [K12044]
- TNNT2 (102746720): troponin T, cardiac muscle [K12045]
- ACTC1 (102730313): actin, alpha cardiac muscle [K12314]
- ACTA1 (102731551): actin, alpha cardiac muscle [K12314]
- SGCG (102726346): gamma-sarcoglycan [K12564]
- SGCA (102740505): alpha-sarcoglycan [K12565]
- SGCB (102744961): beta-sarcoglycan [K12566]
- TTN (102726884): LOW QUALITY PROTEIN: titin [K12567; EC 2.7.11.1]
- MYBPC3 (102745115): myosin-binding protein C, cardiac-type [K12568]
- EMD (102737965): emerin [K12569]
- LMNA (102747650): lamin A/C [K12641]
- MYL3 (102725813): myosin light chain 3 [K12749]
- CAV3 (102726290): caveolin 3 [K12959]
- NOS1 (102726309): nitric oxide synthase, brain [K13240; EC 1.14.13.39]
- TGFB1 (102747528): transforming growth factor beta-1 proprotein [K13375]
- TGFB2 (102727105): transforming growth factor beta-2 proprotein isoform X1 [K13376]
- TGFB3 (102738835): transforming growth factor beta-3 proprotein isoform X1 [K13377]
- EDN1 (102730126): endothelin-1 [K16366]
- 102749828: myosin heavy chain 6/7 [K17751]
- SSPN (102738062): sarcospan [K22194]
- SNTA1 (102731721): alpha-syntrophin [K24063]
- SNTB2 (102737647): beta-syntrophin [K24064]
- SNTB1 (102746774): beta-syntrophin [K24064]
- DTNA (102729133): dystrobrevin alpha [K26998]
- SGCE (102734943): epsilon-sarcoglycan [K27061]
- SGCZ (102731719): zeta-sarcoglycan [K27062]
